Regulon: Pavir.5KG682500 targets (part 8 of 10)
Species: Panicum virgatum
Database: PlantRegMap

Genes with the motif in their promoter, continued:
Pavir.6KG148200 Pavir.1NG321100 Pavir.J293500 Pavir.9NG295300 Pavir.2KG278200 Pavir.6NG200600 Pavir.7KG059000 Pavir.6NG364200 Pavir.1NG319200 Pavir.J092500 Pavir.3KG181900 Pavir.J317100 Pavir.7NG201500 Pavir.7NG404400 Pavir.7NG309900 Pavir.4KG369900 Pavir.7KG337800 Pavir.2KG445400 Pavir.2NG529900 Pavir.5KG603600 Pavir.2NG199400 Pavir.9KG411600 Pavir.8KG128800 Pavir.2NG644500 Pavir.8KG342300
Pavir.3KG536600 Pavir.J252700 Pavir.8KG045800 Pavir.9NG550800 Pavir.1KG306500 Pavir.4KG217200 Pavir.5KG361700 Pavir.9NG296600 Pavir.1NG248500 Pavir.2KG516000 Pavir.J745700 Pavir.2NG550700 Pavir.6KG181500 Pavir.5KG663500 Pavir.6NG233200 Pavir.8NG336800 Pavir.4NG274800 Pavir.9NG158700 Pavir.5NG379800 Pavir.7NG190600 Pavir.1NG541900 Pavir.9NG199900 Pavir.9KG281400 Pavir.7NG025100 Pavir.7KG414700
Pavir.3KG052100 Pavir.3KG527300 Pavir.7KG342400 Pavir.1KG120400 Pavir.4KG361800 Pavir.J552700 Pavir.J736300 Pavir.9NG411200 Pavir.7KG222700 Pavir.4NG026200 Pavir.8NG115600 Pavir.3KG549100 Pavir.2NG034600 Pavir.3NG325400 Pavir.7KG369900 Pavir.9NG139400 Pavir.2NG275000 Pavir.1NG002400 Pavir.9KG002000 Pavir.5KG459500 Pavir.1NG446600 Pavir.4KG397800 Pavir.5NG210500 Pavir.9NG515600 Pavir.3KG207100
Pavir.9NG843900 Pavir.9KG580300 Pavir.5NG237700 Pavir.3NG045900 Pavir.5KG179700 Pavir.5NG425900 Pavir.J445200 Pavir.9KG021700 Pavir.2KG491700 Pavir.4NG242200 Pavir.8KG363800 Pavir.7NG280500 Pavir.2KG433100 Pavir.J150700 Pavir.3NG019000 Pavir.3KG217200 Pavir.5KG660900 Pavir.6KG181100 Pavir.5NG076200 Pavir.J437500 Pavir.3KG167700 Pavir.7KG009400 Pavir.6NG040100 Pavir.5NG154500 Pavir.3KG507400
Pavir.3KG229400 Pavir.9NG119100 Pavir.6NG238300 Pavir.1KG294500 Pavir.9KG361200 Pavir.5NG309200 Pavir.5NG282400 Pavir.J281700 Pavir.9NG597300 Pavir.5KG706900 Pavir.8KG232600 Pavir.5KG771800 Pavir.5NG070300 Pavir.3KG554000 Pavir.1NG093700 Pavir.9NG643600 Pavir.7KG334000 Pavir.J531400 Pavir.2KG399700 Pavir.9NG436200 Pavir.3NG225900 Pavir.6NG246500 Pavir.5NG044100 Pavir.9KG205000 Pavir.J554700
Pavir.3NG081800 Pavir.3KG428000 Pavir.4NG267300 Pavir.5KG664200 Pavir.8NG277800 Pavir.1KG521800 Pavir.9NG777200 Pavir.6KG149800 Pavir.4KG224000 Pavir.1KG429300 Pavir.6KG248300 Pavir.9KG539900 Pavir.1KG140100 Pavir.2KG336800 Pavir.1KG548700 Pavir.3KG448700 Pavir.5KG160300 Pavir.4KG001100 Pavir.4KG279200 Pavir.8KG135200 Pavir.8KG132800 Pavir.5KG296300 Pavir.4KG090000 Pavir.8NG194500 Pavir.5KG637400
Pavir.2NG351500 Pavir.9NG013800 Pavir.1KG094100 Pavir.6KG289100 Pavir.2NG103000 Pavir.5NG176400 Pavir.3KG136800 Pavir.6KG160600 Pavir.J037800 Pavir.5KG388200 Pavir.9NG435900 Pavir.J548000 Pavir.9KG607700 Pavir.2KG084300 Pavir.9NG267800 Pavir.2KG064900 Pavir.9KG441500 Pavir.2KG528300 Pavir.1NG517400 Pavir.2KG134600 Pavir.5NG421000 Pavir.J421000 Pavir.1NG501500 Pavir.9KG524600 Pavir.5KG025800
Pavir.3NG111400 Pavir.1NG468000 Pavir.9NG019800 Pavir.9KG568400 Pavir.9NG135600 Pavir.1NG484300 Pavir.6NG016700 Pavir.9NG047500 Pavir.7KG082400 Pavir.9NG041500 Pavir.6KG370400 Pavir.9KG063300 Pavir.9NG291900 Pavir.8KG395600 Pavir.5KG082400 Pavir.8KG291000 Pavir.8KG136800 Pavir.1KG258400 Pavir.2KG364900 Pavir.1KG016200 Pavir.4NG211000 Pavir.2NG249000 Pavir.2NG595100 Pavir.9NG418900 Pavir.9KG455000
Pavir.9NG011900 Pavir.J105200 Pavir.2KG232600 Pavir.9KG393200 Pavir.9NG706800 Pavir.6KG191500 Pavir.7KG103900 Pavir.5NG294700 Pavir.8NG046300 Pavir.2KG307600 Pavir.2KG127000 Pavir.5NG582400 Pavir.6KG341800 Pavir.7KG134300 Pavir.5KG281400 Pavir.J031600 Pavir.5NG237100 Pavir.5KG394200 Pavir.4KG022800 Pavir.7NG234900 Pavir.3NG114600 Pavir.7NG199800 Pavir.4KG180000 Pavir.5NG537400 Pavir.2KG497500
Pavir.6NG070600 Pavir.7NG432300 Pavir.6KG230400 Pavir.9NG528200 Pavir.1KG057700 Pavir.9KG017200 Pavir.4NG066900 Pavir.2NG428900 Pavir.5KG023000 Pavir.6NG061500 Pavir.9NG271300 Pavir.9NG439900 Pavir.1NG315700 Pavir.2NG226000 Pavir.4KG326700 Pavir.5KG054000 Pavir.5NG601300 Pavir.8NG308100 Pavir.2NG465100 Pavir.J427700 Pavir.2KG116400 Pavir.J164400 Pavir.J531100 Pavir.8NG093200 Pavir.9KG629800
Pavir.9NG099000 Pavir.9NG007300 Pavir.1NG370700 Pavir.2KG371700 Pavir.7KG371200 Pavir.9KG300800 Pavir.2NG262000 Pavir.4NG181600 Pavir.J292200 Pavir.6NG359500 Pavir.4KG317100 Pavir.4NG248300 Pavir.9NG162700 Pavir.9KG638600 Pavir.5KG275500 Pavir.9KG613100 Pavir.1NG559200 Pavir.4KG261000 Pavir.5NG153800 Pavir.6KG032500 Pavir.7KG013400 Pavir.1KG327500 Pavir.1NG414200 Pavir.5NG235900 Pavir.9KG568700
Pavir.9NG672800 Pavir.3NG206600 Pavir.7NG055800 Pavir.9NG192500 Pavir.2NG208600 Pavir.1KG019400 Pavir.8KG351400 Pavir.6NG103300 Pavir.6NG273900 Pavir.8NG232700 Pavir.J211000 Pavir.J166500 Pavir.9KG639400 Pavir.4NG123900 Pavir.2KG534600 Pavir.9KG534200 Pavir.9KG148300 Pavir.9KG577000 Pavir.7NG314000 Pavir.6KG205300 Pavir.6KG202900 Pavir.1NG246800 Pavir.1NG216700 Pavir.7KG033100 Pavir.7KG374900
Pavir.1KG124000 Pavir.9NG521100 Pavir.5KG006700 Pavir.4KG043300 Pavir.1KG024300 Pavir.3KG114100 Pavir.1NG544500 Pavir.1KG412700 Pavir.5NG221800 Pavir.6NG172100 Pavir.9KG353400 Pavir.3KG493500 Pavir.9KG400800 Pavir.9KG343000 Pavir.1NG329500 Pavir.1KG551000 Pavir.6NG310400 Pavir.1KG394600 Pavir.J720000 Pavir.5KG269700 Pavir.J258600 Pavir.4NG076600 Pavir.6KG032700 Pavir.6KG047600 Pavir.6KG371700
Pavir.6NG220700 Pavir.4KG116000 Pavir.9KG036900 Pavir.1KG181200 Pavir.9KG556700 Pavir.5KG030000 Pavir.7KG311200 Pavir.2NG314800 Pavir.5KG686600 Pavir.4NG045500 Pavir.5KG558900 Pavir.1NG138600 Pavir.2KG534100 Pavir.2NG481000 Pavir.J499500 Pavir.3KG426600 Pavir.4KG047600 Pavir.6KG206000 Pavir.9KG194000 Pavir.5KG029100 Pavir.4KG397700 Pavir.6NG122500 Pavir.7NG308800 Pavir.2KG306300 Pavir.6KG222400
Pavir.5KG623200 Pavir.1KG493300 Pavir.5NG114400 Pavir.5KG522800 Pavir.J473200 Pavir.1KG394000 Pavir.1NG187800 Pavir.7KG288100 Pavir.8KG367800 Pavir.6KG057600 Pavir.7NG000500 Pavir.7KG391000 Pavir.9NG168700 Pavir.9KG012000 Pavir.5KG034100 Pavir.3NG049900 Pavir.4KG063100 Pavir.J127800 Pavir.2NG560200 Pavir.5NG220000 Pavir.6NG076000 Pavir.8NG354700 Pavir.8NG021700 Pavir.7KG244100 Pavir.1NG001500
Pavir.9KG001200 Pavir.2KG249300 Pavir.3NG050900 Pavir.3KG244700 Pavir.5KG030400 Pavir.9NG227800 Pavir.7KG162700 Pavir.5NG625600 Pavir.6KG292600 Pavir.5NG063000 Pavir.4KG248300 Pavir.7NG125000 Pavir.2KG053700 Pavir.8KG084300 Pavir.J696500 Pavir.J202300 Pavir.5NG494700 Pavir.J619600 Pavir.1NG428400 Pavir.4KG041100 Pavir.4NG022900 Pavir.3KG042000 Pavir.5NG644200 Pavir.9NG387000 Pavir.1KG377300
Pavir.1KG126100 Pavir.3NG311400 Pavir.5KG771100 Pavir.J021600 Pavir.6KG413000 Pavir.9KG287700 Pavir.7NG356300 Pavir.3KG535500 Pavir.1NG555500 Pavir.9NG445500 Pavir.9NG832700 Pavir.9KG006700 Pavir.9KG011400 Pavir.5KG414100 Pavir.8NG006200 Pavir.3KG469800 Pavir.5NG454400 Pavir.1KG063700 Pavir.7KG406200 Pavir.8KG044600 Pavir.5KG609000 Pavir.3KG549200 Pavir.4NG326000 Pavir.J786300 Pavir.7KG295400
Pavir.1KG028700 Pavir.9NG255500 Pavir.2KG434100 Pavir.6NG148400 Pavir.6KG341700 Pavir.4NG053600 Pavir.1KG310400 Pavir.7NG170900 Pavir.5KG337100 Pavir.3KG538700 Pavir.6NG040300 Pavir.9KG109400 Pavir.1NG291100 Pavir.2NG468900 Pavir.5NG270700 Pavir.6KG183000 Pavir.1NG000600 Pavir.J008900 Pavir.3KG058300 Pavir.J682800 Pavir.8KG118300 Pavir.4NG046700 Pavir.2KG481800 Pavir.9NG233300 Pavir.J209000
Pavir.5NG358400 Pavir.7NG253600 Pavir.5NG560500 Pavir.2KG384900 Pavir.3KG295600 Pavir.J545300 Pavir.1KG405500 Pavir.5KG030800 Pavir.2NG108100 Pavir.4NG214900 Pavir.2NG357600 Pavir.9NG210700 Pavir.7KG259900 Pavir.7KG204800 Pavir.1KG494300 Pavir.2KG167700 Pavir.1NG172200 Pavir.2KG079900 Pavir.9KG408100 Pavir.2KG248900 Pavir.5KG187800 Pavir.6NG295800 Pavir.5NG031700 Pavir.4NG320100 Pavir.J060000
Pavir.9NG432000 Pavir.4KG309600 Pavir.2KG250700 Pavir.4NG254700 Pavir.J773400 Pavir.9KG567900 Pavir.5NG338000 Pavir.9NG548200 Pavir.8NG148600 Pavir.5KG279800 Pavir.5KG490100 Pavir.2NG413100 Pavir.9NG584700 Pavir.1KG318200 Pavir.9NG146300 Pavir.9NG528300 Pavir.5KG763000 Pavir.4NG207600 Pavir.2NG040700 Pavir.5NG062600 Pavir.5NG536400 Pavir.6KG323300 Pavir.9KG103100 Pavir.3KG107400 Pavir.4KG079800
Pavir.9KG164400 Pavir.J690500 Pavir.1KG211300 Pavir.9KG547300 Pavir.9NG197100 Pavir.5NG642800 Pavir.1KG260100 Pavir.3NG048100 Pavir.1KG056500 Pavir.4NG210300 Pavir.7NG128400 Pavir.J358400 Pavir.6KG332200 Pavir.9NG098000 Pavir.1NG424400 Pavir.5NG257800 Pavir.2NG440600 Pavir.1KG082500 Pavir.4KG220700 Pavir.J456500 Pavir.5KG118200 Pavir.5NG020900 Pavir.2KG409800 Pavir.5NG230600 Pavir.6NG206900
Pavir.9NG222400 Pavir.9KG630500 Pavir.5KG648300 Pavir.1NG379900 Pavir.7NG201700 Pavir.9NG243400 Pavir.1NG073000 Pavir.2KG195800 Pavir.6KG341200 Pavir.3KG285700 Pavir.6KG222000 Pavir.7KG395300 Pavir.3NG079200 Pavir.4KG082200 Pavir.2KG595600 Pavir.6NG273000 Pavir.5KG762600 Pavir.1KG432800 Pavir.9KG377100 Pavir.5KG658600 Pavir.8KG095500 Pavir.2NG384900 Pavir.9KG560900 Pavir.9NG780100 Pavir.2KG102900
Pavir.2KG143300 Pavir.6NG206700 Pavir.4NG053700 Pavir.1KG281000 Pavir.2NG093800 Pavir.4KG321400 Pavir.9KG470900 Pavir.3KG522200 Pavir.8NG228100 Pavir.5NG390300 Pavir.5KG546700 Pavir.1KG141800 Pavir.4KG134100 Pavir.1KG456800 Pavir.2NG275600 Pavir.9KG571400 Pavir.6KG156200 Pavir.4KG188900 Pavir.9NG469700 Pavir.6KG389600 Pavir.6KG186900 Pavir.9KG029000 Pavir.9NG730100 Pavir.8NG080800 Pavir.5NG119300
Pavir.2KG225000 Pavir.4KG077900 Pavir.2NG428700 Pavir.2NG554800 Pavir.1NG065900 Pavir.1NG205700 Pavir.1NG408300 Pavir.7NG166200 Pavir.5NG645100 Pavir.2NG294200 Pavir.9KG022600 Pavir.9KG633600 Pavir.6NG227600 Pavir.1KG423700 Pavir.1NG389900 Pavir.2NG106200 Pavir.2KG448800 Pavir.8KG124800 Pavir.1NG218100 Pavir.J346400 Pavir.2NG648200 Pavir.7KG432100 Pavir.9KG337000 Pavir.2KG476800 Pavir.3KG102000
Pavir.6KG387300 Pavir.9KG631700 Pavir.9NG253200 Pavir.7NG005200 Pavir.9KG053900 Pavir.9KG506600 Pavir.5NG124100 Pavir.5NG220100 Pavir.J290900 Pavir.6KG046700 Pavir.7KG347900 Pavir.3NG316400 Pavir.7NG357000 Pavir.4KG204600 Pavir.3KG516900 Pavir.1NG257500 Pavir.5NG240900 Pavir.3KG072500 Pavir.5KG095700 Pavir.3KG151200 Pavir.3KG091700 Pavir.2KG123400 Pavir.6KG035200 Pavir.2KG294300 Pavir.6NG137000
Pavir.5KG333800 Pavir.9KG383900 Pavir.J532900 Pavir.9KG484000 Pavir.5KG421700 Pavir.1KG248200 Pavir.9NG293400 Pavir.6KG262200 Pavir.7NG002900 Pavir.9KG013500 Pavir.2KG592100 Pavir.3KG559400 Pavir.6NG342400 Pavir.1NG364200 Pavir.5KG148500 Pavir.6KG408900 Pavir.J256000 Pavir.5NG123900 Pavir.9NG734900 Pavir.J354300 Pavir.6NG138200 Pavir.J590900 Pavir.4KG102100 Pavir.9NG168900 Pavir.2KG317000
Pavir.2KG008600 Pavir.5KG264100 Pavir.2KG134300 Pavir.9NG318100 Pavir.J132700 Pavir.2KG398600 Pavir.9KG382300 Pavir.7KG424500 Pavir.2KG433200 Pavir.8KG197000 Pavir.2KG446800 Pavir.3NG131800 Pavir.J535200 Pavir.3KG244200 Pavir.8NG117000 Pavir.9NG832200 Pavir.9KG465300 Pavir.2KG472300 Pavir.9KG587600 Pavir.7KG078800 Pavir.9KG008300 Pavir.9KG611800 Pavir.7NG417000 Pavir.9KG346000 Pavir.9KG148500
Pavir.2NG508300 Pavir.9KG445100 Pavir.9NG653200 Pavir.6KG188300 Pavir.J506500 Pavir.6NG256600 Pavir.3KG267000 Pavir.2KG433700 Pavir.9NG160600 Pavir.5NG304300 Pavir.1NG353100 Pavir.J032300 Pavir.5NG590200 Pavir.3NG283500 Pavir.9NG331900 Pavir.7NG319500 Pavir.4KG207000 Pavir.8KG215400 Pavir.9NG827800 Pavir.6NG280100 Pavir.6KG018400 Pavir.6KG325800 Pavir.6NG087700 Pavir.2KG142600 Pavir.2NG003600
Pavir.3KG281200 Pavir.1KG006200 Pavir.1NG029400 Pavir.2KG147700 Pavir.7NG038100 Pavir.5NG035400 Pavir.3KG562700 Pavir.5KG022700 Pavir.4KG319900 Pavir.3KG229700 Pavir.9NG707800 Pavir.3KG213900 Pavir.5KG157900 Pavir.2NG304400 Pavir.8NG067600 Pavir.7NG162800 Pavir.1KG143700 Pavir.5NG433300 Pavir.7KG425600 Pavir.5KG249300 Pavir.5NG633900 Pavir.3NG176800 Pavir.9KG307700 Pavir.3NG041000 Pavir.J163900
Pavir.3NG155600 Pavir.5NG490700 Pavir.5NG017500 Pavir.6NG292200 Pavir.1KG244300 Pavir.J445900 Pavir.5NG605000 Pavir.4KG374300 Pavir.7NG340000 Pavir.2NG279100 Pavir.3KG508600 Pavir.5KG695100 Pavir.7NG201100 Pavir.8KG306300 Pavir.4KG092300 Pavir.4KG141000 Pavir.7NG375600 Pavir.9KG146500 Pavir.J302200 Pavir.5NG232500 Pavir.3KG526600 Pavir.1KG408200 Pavir.5KG341700 Pavir.9NG499600 Pavir.5NG553100
Pavir.8NG304900 Pavir.5KG741500 Pavir.J627600 Pavir.6NG291200 Pavir.2NG543800 Pavir.J092400 Pavir.6NG159200 Pavir.8KG151900 Pavir.1KG322900 Pavir.5NG503700 Pavir.2KG303900 Pavir.9KG308500 Pavir.4NG069200 Pavir.J139500 Pavir.8NG348900 Pavir.9NG203300 Pavir.3NG314300 Pavir.J417000 Pavir.8KG087500 Pavir.5NG186300 Pavir.3NG211700 Pavir.1KG514600 Pavir.1NG449600 Pavir.1NG195700 Pavir.J303400
Pavir.4KG165000 Pavir.J451600 Pavir.5NG411100 Pavir.3NG310400 Pavir.3KG325300 Pavir.8NG099700 Pavir.5NG229800 Pavir.3NG067200 Pavir.9NG227900 Pavir.5KG075600 Pavir.9NG264900 Pavir.2NG055500 Pavir.5KG471200 Pavir.2NG608700 Pavir.1KG499600 Pavir.5NG154800 Pavir.3KG545700 Pavir.5KG600800 Pavir.5NG106800 Pavir.9KG270700 Pavir.4KG225800 Pavir.J295400 Pavir.5NG232400 Pavir.1NG516600 Pavir.5NG417700
Pavir.9KG037200 Pavir.2NG374400 Pavir.5KG576400 Pavir.1KG088800 Pavir.5NG188000 Pavir.5NG227200 Pavir.4KG346100 Pavir.9NG679500 Pavir.5KG054100 Pavir.6NG214500 Pavir.8NG244500 Pavir.3KG180800 Pavir.9NG165700 Pavir.2NG321400 Pavir.3NG017600 Pavir.J311400 Pavir.1NG319400 Pavir.3NG210100 Pavir.J426100 Pavir.4NG121900 Pavir.5KG652500 Pavir.9NG359200 Pavir.J728900 Pavir.4KG235100 Pavir.4KG107400
Pavir.5NG456100 Pavir.2NG555000 Pavir.7KG349200 Pavir.3KG282200 Pavir.8KG030300 Pavir.9KG385900 Pavir.5NG514500 Pavir.9NG106700 Pavir.4NG124700 Pavir.J661300 Pavir.6NG240400 Pavir.1KG516200 Pavir.1KG343500 Pavir.5NG126800 Pavir.6KG415200 Pavir.9KG615600 Pavir.2NG172700 Pavir.J204200 Pavir.J539100 Pavir.7NG013100 Pavir.6NG222900 Pavir.6NG226900 Pavir.8NG118800 Pavir.9KG302000 Pavir.7KG275500
Pavir.6KG249400 Pavir.6NG066300 Pavir.1NG045500 Pavir.8KG186600 Pavir.2NG081400 Pavir.6NG284400 Pavir.5KG015000 Pavir.2KG497100 Pavir.1KG139500 Pavir.4KG385900 Pavir.7KG003000 Pavir.2NG386600 Pavir.1KG156200 Pavir.9NG225600 Pavir.8NG085300 Pavir.6KG116300 Pavir.9KG306100 Pavir.8KG232000 Pavir.1KG437100 Pavir.J717700 Pavir.9NG452100 Pavir.7NG363300 Pavir.5NG474400 Pavir.3NG116200 Pavir.8NG202300
Pavir.8KG038800 Pavir.7NG131000 Pavir.4KG150300 Pavir.J330700 Pavir.2NG352500 Pavir.7NG243800 Pavir.7KG243700 Pavir.6NG116700 Pavir.7NG385200 Pavir.7KG176200 Pavir.5NG193900 Pavir.5NG008700 Pavir.9NG095700 Pavir.6KG349600 Pavir.3KG228800 Pavir.6NG056000 Pavir.7NG299100 Pavir.8KG365200 Pavir.5KG417400 Pavir.8KG187100 Pavir.7NG093500 Pavir.3NG253500 Pavir.1KG266100 Pavir.1KG171800 Pavir.4NG276800
Pavir.9NG725700 Pavir.2NG003300 Pavir.2NG149300 Pavir.7KG274800 Pavir.J470500 Pavir.1NG165700 Pavir.5NG361300 Pavir.2NG021300 Pavir.3KG140700 Pavir.1KG303600 Pavir.2KG455700 Pavir.2KG074800 Pavir.9NG708000 Pavir.2KG304800 Pavir.1KG145100 Pavir.5KG088000 Pavir.3KG287700 Pavir.1KG151200 Pavir.5NG248800 Pavir.5KG490000 Pavir.J110600 Pavir.5NG099200 Pavir.8KG204100 Pavir.5KG114200 Pavir.5KG146000
Pavir.2KG276100 Pavir.8KG141800 Pavir.6NG051900 Pavir.5NG179700 Pavir.2NG372400 Pavir.1KG554200 Pavir.8NG201100 Pavir.9KG272700 Pavir.9KG462800 Pavir.1NG560600 Pavir.3KG445000 Pavir.5NG602400 Pavir.7KG399700 Pavir.4NG038800 Pavir.7KG380100 Pavir.2NG520900 Pavir.9NG695100 Pavir.3NG314500 Pavir.7NG263000 Pavir.8NG220000 Pavir.5NG007600 Pavir.6KG307500 Pavir.3KG185500 Pavir.2NG352200 Pavir.2KG043800
Pavir.5NG549800 Pavir.9KG620300 Pavir.2NG140900 Pavir.5KG681300 Pavir.6KG125000 Pavir.1KG347000 Pavir.J226800 Pavir.2KG541200 Pavir.5KG362300 Pavir.5KG074700 Pavir.4NG297700 Pavir.5KG014200 Pavir.7KG084800 Pavir.3KG308500 Pavir.7NG270600 Pavir.5KG186000 Pavir.9NG716200 Pavir.4NG312300 Pavir.4NG069700 Pavir.4KG085500 Pavir.9NG599700 Pavir.5KG059700 Pavir.4KG138100 Pavir.2KG060500 Pavir.6NG303900
Pavir.J785300 Pavir.2NG519100 Pavir.5KG527900 Pavir.9NG006900 Pavir.5KG141700 Pavir.5KG696200 Pavir.5KG652800 Pavir.3KG445100 Pavir.7KG314500 Pavir.4KG113600 Pavir.1NG219400 Pavir.8KG226700 Pavir.5NG432100 Pavir.5KG422100 Pavir.6KG123500 Pavir.3NG125100 Pavir.7KG004600 Pavir.2KG101200 Pavir.5KG005100 Pavir.2NG237000 Pavir.7KG195100 Pavir.6KG370100 Pavir.3KG073800 Pavir.9NG095500 Pavir.2KG065900
Pavir.7NG278900 Pavir.2NG619700 Pavir.3KG549600 Pavir.3NG189900 Pavir.J731700 Pavir.5KG300700 Pavir.2KG364600 Pavir.5NG316000 Pavir.6NG180100 Pavir.1KG042400 Pavir.8KG377400 Pavir.7KG011700 Pavir.5KG067000 Pavir.2KG191600 Pavir.5KG629900 Pavir.2KG291400 Pavir.5KG246400 Pavir.5KG315700 Pavir.9KG653500 Pavir.9NG165400 Pavir.6KG356100 Pavir.3KG354700 Pavir.5KG114900 Pavir.J676500 Pavir.7KG313800
Pavir.5KG536100 Pavir.4KG335500 Pavir.5KG096600 Pavir.3KG060300 Pavir.5KG390900 Pavir.4KG073000 Pavir.9KG274000 Pavir.2NG033600 Pavir.3NG124900 Pavir.7KG290300 Pavir.3KG348100 Pavir.7KG042000 Pavir.1KG413500 Pavir.3KG028300 Pavir.4KG058300 Pavir.3NG163400 Pavir.7NG442300 Pavir.9NG398900 Pavir.4KG372300 Pavir.7NG020200 Pavir.8NG101100 Pavir.6KG142800 Pavir.3KG403800 Pavir.J673100 Pavir.9KG320500
Pavir.1NG167700 Pavir.4KG366100 Pavir.1KG075800 Pavir.4NG255900 Pavir.9KG216000 Pavir.2NG028700 Pavir.5KG548700 Pavir.9KG083800 Pavir.5NG059400 Pavir.7NG188200 Pavir.1KG375300 Pavir.7NG054600 Pavir.8NG071000 Pavir.2KG085800 Pavir.1KG541500 Pavir.2KG462400 Pavir.6NG305100 Pavir.5NG095800 Pavir.4NG218100 Pavir.3KG512500 Pavir.J651200 Pavir.3KG211900 Pavir.5NG139300 Pavir.5NG441800 Pavir.9NG147000
Pavir.6NG261200 Pavir.5KG728300 Pavir.6KG284200 Pavir.6KG210400 Pavir.5KG537700 Pavir.1NG067100 Pavir.5NG187100 Pavir.8NG094400 Pavir.9KG165800 Pavir.J755800 Pavir.7KG128500 Pavir.6KG223900 Pavir.J640300 Pavir.2NG202300 Pavir.4NG094000 Pavir.8NG264400 Pavir.2KG560500 Pavir.2NG067500 Pavir.6KG049500 Pavir.5NG361700 Pavir.5KG763200 Pavir.6KG023400 Pavir.2NG346300 Pavir.9KG124500 Pavir.9KG053000
Pavir.7KG095000 Pavir.4KG381000 Pavir.2KG469800 Pavir.1KG289600 Pavir.J644700 Pavir.7NG143500 Pavir.7KG363300 Pavir.6KG308400 Pavir.1KG112500 Pavir.7KG212200 Pavir.3KG458800 Pavir.1KG222100 Pavir.1NG291700 Pavir.J420400 Pavir.2KG489500 Pavir.9KG263600 Pavir.J241000 Pavir.3KG199300 Pavir.6NG356000 Pavir.1KG091500 Pavir.3KG120200 Pavir.9NG826500 Pavir.5KG438400 Pavir.1NG425300 Pavir.5KG034600
Pavir.6NG059500 Pavir.4NG069900 Pavir.5NG376700 Pavir.2NG239200 Pavir.7KG285700 Pavir.5NG493900 Pavir.9KG632400 Pavir.1NG274900 Pavir.4KG085800 Pavir.9KG099700 Pavir.7NG010900 Pavir.2NG399700 Pavir.J291700 Pavir.2KG293300 Pavir.5NG051500 Pavir.3KG165600 Pavir.J390100 Pavir.9NG099800 Pavir.9NG679900 Pavir.J238400 Pavir.4NG147700 Pavir.4KG056800 Pavir.5KG593600 Pavir.2KG513800 Pavir.9NG674300
Pavir.9KG010400 Pavir.2KG376800 Pavir.2KG544400 Pavir.1NG181900 Pavir.2KG439200 Pavir.9NG810700 Pavir.9KG108200 Pavir.2KG535600 Pavir.2KG410200 Pavir.1KG007200 Pavir.4NG302500 Pavir.9NG531400 Pavir.7NG437800 Pavir.1NG114700 Pavir.6NG263100 Pavir.7NG291400 Pavir.9NG271100 Pavir.6KG374200 Pavir.1KG259400 Pavir.1KG198900 Pavir.5NG560400 Pavir.2NG234800 Pavir.4KG290700 Pavir.4KG145200 Pavir.5KG358600
Pavir.5NG261300 Pavir.3NG240400 Pavir.7NG180800 Pavir.2KG475300 Pavir.9NG767600 Pavir.8KG033300 Pavir.9NG416900 Pavir.5NG283800 Pavir.9KG179800 Pavir.3KG093900 Pavir.9NG374000 Pavir.2NG407400 Pavir.9KG103500 Pavir.4NG037600 Pavir.3KG524400 Pavir.8NG331200 Pavir.1NG329100 Pavir.7NG331900 Pavir.9NG032100 Pavir.2KG480900 Pavir.9KG364500 Pavir.7NG313400 Pavir.2KG123200 Pavir.5NG522200 Pavir.J464600
Pavir.9NG103300 Pavir.6NG273700 Pavir.6KG088000 Pavir.5KG432400 Pavir.6KG150600 Pavir.8KG153600 Pavir.5KG662100 Pavir.4KG312000 Pavir.5KG010500 Pavir.J047500 Pavir.1NG265100 Pavir.5NG207400 Pavir.1KG077100 Pavir.5KG606200 Pavir.5KG650600 Pavir.2KG011900 Pavir.4NG128900 Pavir.9KG267900 Pavir.3NG090000 Pavir.6KG407600 Pavir.9NG200100 Pavir.5KG288000 Pavir.4NG043500 Pavir.7NG410900 Pavir.9KG405700
Pavir.1NG138200 Pavir.3KG055900 Pavir.6NG106000 Pavir.3KG188800 Pavir.5NG155300 Pavir.3KG426300 Pavir.J048200 Pavir.9NG445700 Pavir.7NG384100 Pavir.2KG204700 Pavir.J760600 Pavir.9KG392400 Pavir.7NG393000 Pavir.7NG079100 Pavir.1NG285600 Pavir.1KG067100 Pavir.6NG251600 Pavir.9KG350900 Pavir.3NG213700 Pavir.5NG021200 Pavir.3NG326300 Pavir.6KG002200 Pavir.2KG385100 Pavir.8NG042300 Pavir.5KG661300
Pavir.8NG275800 Pavir.9KG307200 Pavir.1KG393300 Pavir.6NG104700 Pavir.6KG102800 Pavir.6KG086800 Pavir.9NG382700 Pavir.7KG365200 Pavir.5NG368600 Pavir.9NG381800 Pavir.9KG645700 Pavir.2KG317200 Pavir.3KG322600 Pavir.9KG233100 Pavir.3NG131100 Pavir.4KG097200 Pavir.3KG513100 Pavir.8KG204700 Pavir.7KG082300 Pavir.9NG392400 Pavir.J551300 Pavir.9NG171700 Pavir.J778500 Pavir.3KG546300 Pavir.1NG372000
Pavir.8NG243900 Pavir.4KG002800 Pavir.8KG009900 Pavir.9KG065600 Pavir.9NG081100 Pavir.9NG684600 Pavir.1NG251100 Pavir.5NG364700 Pavir.5KG556800 Pavir.8NG240300 Pavir.7KG379900 Pavir.2NG602400 Pavir.5KG690300 Pavir.9NG212600 Pavir.5NG390100 Pavir.2KG408300 Pavir.3KG456000 Pavir.9NG305200 Pavir.2KG059600 Pavir.2NG547500 Pavir.2NG429400 Pavir.2NG495400 Pavir.6NG288600 Pavir.3KG409600 Pavir.2KG010400
Pavir.7KG433000 Pavir.9NG243700 Pavir.7KG083200 Pavir.2KG131200 Pavir.6NG251900 Pavir.5NG503400 Pavir.4KG391400 Pavir.2NG553000 Pavir.9KG278000 Pavir.1NG382100 Pavir.7NG351200 Pavir.3NG047100 Pavir.4KG264200 Pavir.1KG192600 Pavir.7KG070100 Pavir.1NG086700 Pavir.8KG349200 Pavir.4KG336400 Pavir.8KG189800 Pavir.1NG381200 Pavir.9KG119700 Pavir.9NG208500 Pavir.6KG298900 Pavir.5NG399600 Pavir.9NG852000
Pavir.7KG427800 Pavir.9NG291100 Pavir.5NG320600 Pavir.1NG082800 Pavir.5KG066900 Pavir.1NG020000 Pavir.2NG488400 Pavir.9NG166900 Pavir.8KG358100 Pavir.9NG498700 Pavir.6NG144200 Pavir.9KG085400 Pavir.1NG078100 Pavir.3KG101100 Pavir.J455400 Pavir.J672700 Pavir.5KG444300 Pavir.9NG183600 Pavir.2NG065800 Pavir.8NG025100 Pavir.5KG061000 Pavir.J258200 Pavir.5KG596600 Pavir.6NG028200 Pavir.9KG611100
Pavir.5KG276900 Pavir.3KG090900 Pavir.9NG627700 Pavir.2NG305700 Pavir.7KG335900 Pavir.1NG048000 Pavir.5NG634600 Pavir.9KG289500 Pavir.2KG230200 Pavir.J415200 Pavir.7NG138400 Pavir.5NG270000 Pavir.J697600 Pavir.8KG287700 Pavir.1NG093800 Pavir.5NG437400 Pavir.9KG517000 Pavir.2NG168500 Pavir.5KG325600 Pavir.2KG341600 Pavir.5NG298600 Pavir.5KG467900 Pavir.5KG273100 Pavir.8KG244800 Pavir.2NG040200
Pavir.6NG016800 Pavir.2KG024200 Pavir.8NG045200 Pavir.J387300 Pavir.9NG218100 Pavir.9KG532900 Pavir.1NG497900 Pavir.2NG170200 Pavir.9NG402400 Pavir.9NG134500 Pavir.9KG269200 Pavir.4KG389400 Pavir.5KG463200 Pavir.5NG341600 Pavir.J380800 Pavir.3NG234700 Pavir.8KG306500 Pavir.5KG508000 Pavir.9NG231200 Pavir.6KG121400 Pavir.2KG071000 Pavir.1KG129300 Pavir.J171900 Pavir.7KG280400 Pavir.8KG217800
Pavir.1NG356800 Pavir.8KG060000 Pavir.2NG526200 Pavir.3KG094300 Pavir.1KG496900 Pavir.5KG699200 Pavir.3KG514200 Pavir.9NG395300 Pavir.5NG191300 Pavir.9NG237000 Pavir.5KG189000 Pavir.8NG073900 Pavir.4KG389500 Pavir.2NG175700 Pavir.4KG260800 Pavir.9NG078400 Pavir.3KG435500 Pavir.8NG169400 Pavir.1KG513200 Pavir.8NG132900 Pavir.2KG400700 Pavir.3KG527600 Pavir.1KG033700 Pavir.J412900 Pavir.1NG050100
Pavir.7NG169200 Pavir.J566000 Pavir.9KG465200 Pavir.J401400 Pavir.7NG420700 Pavir.1KG397000 Pavir.6KG078200 Pavir.9KG385000 Pavir.7KG203500 Pavir.J587200 Pavir.J394400 Pavir.9NG342500 Pavir.2NG594800 Pavir.5KG052600 Pavir.5KG492000 Pavir.7NG030200 Pavir.7KG307800 Pavir.1NG414400 Pavir.5NG199100 Pavir.6NG223600 Pavir.3KG346100 Pavir.1NG518600 Pavir.1NG095300 Pavir.2KG591300 Pavir.1KG290700
Pavir.6NG014800 Pavir.1NG001700 Pavir.3KG090300 Pavir.3KG312200 Pavir.5KG248200 Pavir.5NG079700 Pavir.1NG509400 Pavir.4KG175400 Pavir.5KG086200 Pavir.9NG420900 Pavir.2KG076600 Pavir.5KG555500 Pavir.2KG377200 Pavir.1NG504300 Pavir.2NG631200 Pavir.5NG630400 Pavir.4KG192700 Pavir.3KG377300 Pavir.6KG018800 Pavir.9NG586500 Pavir.3NG112300 Pavir.7KG072400 Pavir.5KG142900 Pavir.5NG137600 Pavir.2NG052400
Pavir.2NG270400 Pavir.9KG351600 Pavir.8KG116500 Pavir.5NG471000 Pavir.9KG348200 Pavir.3KG289000 Pavir.9KG391100 Pavir.2NG485500 Pavir.3KG209100 Pavir.5KG336400 Pavir.1NG078400 Pavir.8NG042700 Pavir.3KG553500 Pavir.2NG407200 Pavir.3KG534500 Pavir.2KG217100 Pavir.J352200 Pavir.9KG484800 Pavir.7KG332500 Pavir.5NG077100 Pavir.2KG023600 Pavir.8KG325700 Pavir.9KG515400 Pavir.2KG580200 Pavir.J477900
Pavir.5KG379600 Pavir.2NG078200 Pavir.7NG088100 Pavir.1KG160200 Pavir.2KG508100 Pavir.5KG023300 Pavir.5KG712200 Pavir.6NG135700 Pavir.1KG516600 Pavir.2NG016800 Pavir.8NG167200 Pavir.J274100 Pavir.9NG031100 Pavir.5NG615700 Pavir.2KG108000 Pavir.3NG263700 Pavir.1NG384900 Pavir.9NG185900 Pavir.J177800 Pavir.7NG181600 Pavir.9KG414300 Pavir.1KG092000 Pavir.2NG496500 Pavir.1NG255100 Pavir.5KG525000
Pavir.5NG093100 Pavir.3KG317100 Pavir.5NG282500 Pavir.6NG262400 Pavir.J542700 Pavir.1KG054900 Pavir.8NG016200 Pavir.3NG198700 Pavir.2KG300500 Pavir.8KG255200 Pavir.3KG214800 Pavir.1KG191000 Pavir.J320300 Pavir.1KG493800 Pavir.1NG495000 Pavir.9NG651400 Pavir.6NG267200 Pavir.8KG290000 Pavir.9KG392600 Pavir.J112100 Pavir.1KG055100 Pavir.J756900 Pavir.4KG397100 Pavir.1NG133100 Pavir.9KG445500
Pavir.3KG210700 Pavir.5KG647900 Pavir.3KG179700 Pavir.J094700 Pavir.9KG246900 Pavir.5NG466700 Pavir.2NG071900 Pavir.9NG078600 Pavir.9KG387100 Pavir.3NG158400 Pavir.2KG164700 Pavir.2NG289900 Pavir.9NG096500 Pavir.5KG515400 Pavir.9NG026500 Pavir.J272600 Pavir.2NG084300 Pavir.5NG586800 Pavir.2KG415900 Pavir.7KG431900 Pavir.1NG041600 Pavir.5KG671200 Pavir.5KG411300 Pavir.2KG397400 Pavir.J662000
Pavir.1KG465500 Pavir.7KG408800 Pavir.6KG300700 Pavir.8NG026100 Pavir.9NG558700 Pavir.4KG027300 Pavir.6KG250400 Pavir.7KG313900 Pavir.4KG029300 Pavir.5KG602100 Pavir.2NG323900 Pavir.8KG383100 Pavir.4NG251100 Pavir.9NG373500 Pavir.8NG304300 Pavir.6KG050000 Pavir.2KG143200 Pavir.6NG225500 Pavir.5KG541500 Pavir.7NG332100 Pavir.2NG076400 Pavir.J557000 Pavir.2KG544300 Pavir.1NG265000 Pavir.5KG217300
Pavir.4KG075000 Pavir.9KG326800 Pavir.3NG071500 Pavir.J066400 Pavir.1KG243700 Pavir.3KG397400 Pavir.6NG240000 Pavir.9KG302700 Pavir.6NG217900 Pavir.4KG387700 Pavir.5KG287000 Pavir.7NG323800 Pavir.2KG574200 Pavir.9KG621400 Pavir.7KG089100 Pavir.3KG088700 Pavir.9NG773000 Pavir.2KG215300 Pavir.6KG244000 Pavir.6KG300500 Pavir.1NG310100 Pavir.6NG041000 Pavir.4KG383300 Pavir.1NG544700 Pavir.2NG556100
Pavir.J087300 Pavir.3NG087000 Pavir.8NG041000 Pavir.4NG030400 Pavir.7KG119500 Pavir.9KG026500 Pavir.3NG263600 Pavir.6KG217700 Pavir.J027500 Pavir.5NG024500 Pavir.4NG163400 Pavir.5NG404400 Pavir.J579100 Pavir.2KG550000 Pavir.1NG083700 Pavir.9KG288800 Pavir.J666500 Pavir.9NG437300 Pavir.1NG276900 Pavir.2NG573900 Pavir.6NG100600 Pavir.3NG179300 Pavir.4NG310300 Pavir.9NG230100 Pavir.3KG066400
Pavir.2NG062600 Pavir.5NG485300 Pavir.5KG763300 Pavir.3KG489900 Pavir.J016400 Pavir.9KG566100 Pavir.1NG033600 Pavir.9KG333700 Pavir.9NG115300 Pavir.7NG058000 Pavir.2NG626300 Pavir.5KG623700 Pavir.2NG079400 Pavir.9NG037800 Pavir.2NG277400 Pavir.1KG032400 Pavir.9KG216900 Pavir.8KG100400 Pavir.9NG195300 Pavir.2NG148500 Pavir.9NG334800 Pavir.7NG192700 Pavir.9NG813200 Pavir.J595900 Pavir.9NG840000
